Inorganic Ion Transport and Metabolism in Martelella endophytica YC6887
Subsystem of EMBL GEMs Martelella endophytica YC6887, a genome-scale metabolic model of Martelella endophytica YC6887. It holds 40 reactions and 53 genes.
The model file names no subsystems; reactions are grouped by the subsystem or pathway that their identifiers have in BiGG, VMH, KEGG or MetaCyc, so a group may be only a fragment of its pathway.

1. Arsenate reductase (ASR), EC 1.20.4.1
   Arsenate + 2 Reduced glutathione → Arsenite + Oxidized glutathione + H2O  (cytosol)
   Genes: WP_045682237.1 and WP_045683938.1

2. Calcium (Ca+2) transport out via proton antiport (periplasm) (CA2t3pp)
   Calcium [cytosol] + H+ [periplasm] → H+ [cytosol] + Calcium [periplasm]
   Genes: WP_045680608.1

3. Calcium / sodium antiporter (1:1) (CAt6pp)
   Calcium [cytosol] + Sodium [periplasm] ⇌ Sodium [cytosol] + Calcium [periplasm]
   Genes: WP_082074916.1

4. Chloride transport out via proton antiport (2:1) (periplasm) (CLt3_2pp)
   H+ [cytosol] + 2 Chloride [periplasm] → 2 Chloride [cytosol] + H+ [periplasm]
   Genes: WP_045684983.1 or WP_052699679.1

5. Cuprous Oxidase (Cu+1) (CU1Opp), EC 1.16.3
   4 Cu+ + 4 H+ + O2 → 4 Cu2+ + 2 H2O  (periplasm)
   Genes: WP_045680333.1

6. Copper (Cu+2) ABC transporter (periplasm) (CU2abcpp), EC 3.6.3.4
   ATP [cytosol] + Cu2+ [cytosol] + H2O [cytosol] → ADP [cytosol] + H+ [cytosol] + Phosphate [cytosol] + Cu2+ [periplasm]
   Genes: WP_045683972.1

7. FMNH2-dependent monooxygenase (methanesulfonate) (FDMO2), EC 1.14.14.5
   Reduced FMN + Methanesulfonate + O2 → Formaldehyde + FMN + H+ + H2O + Sulfite  (cytosol)

8. FMNH2-dependent monooxygenase (butanesulfonate) (FDMO4), EC 1.14.14.5
   Butanesulfonate + Reduced FMN + O2 → Butanal + FMN + H+ + H2O + Sulfite  (cytosol)

9. Fe-enterobactin transport via ABC system (periplasm) (FEENTERabcpp), EC 3.6.3.34
   ATP [cytosol] + H2O [cytosol] + Fe-enterobactin [periplasm] → ADP [cytosol] + Fe-enterobactin [cytosol] + H+ [cytosol] + Phosphate [cytosol]

10. Fe-enterobactin reduction (Fe(III)-unloading) (FEENTERR2)
   2 Fe-enterobactin + Reduced FMN → 2 Enterochelin + 2 Fe2+ + FMN + 2 H+  (cytosol)

11. Iron (Fe+2) transport out via proton antiport (periplasm) (FE2t3pp)
   Fe2+ [cytosol] + H+ [periplasm] → H+ [cytosol] + Fe2+ [periplasm]
   Genes: WP_045681032.1

12. Iron (II) transport via ABC system (periplasm) (FE2abcpp)
   ATP [cytosol] + H2O [cytosol] + Fe2+ [periplasm] → ADP [cytosol] + Fe2+ [cytosol] + H+ [cytosol] + Phosphate [cytosol]
   Genes: WP_045680438.1 or WP_045682885.1

13. Iron (II) transport in via proton symport (periplasm) (FE2t2pp)
   Fe2+ [periplasm] + H+ [periplasm] → Fe2+ [cytosol] + H+ [cytosol]
   Genes: WP_045682449.1

14. Ferroxidase (FEROpp), EC 1.16.3.1
   4 Fe2+ + 4 H+ + O2 → 4 Fe3+ + 2 H2O  (periplasm)
   Genes: WP_045680333.1

15. Iron (III) transport via ABC system (periplasm to cytoplasm) (FE3abcpp), EC 3.6.3.30
   ATP [cytosol] + H2O [cytosol] + Fe3+ [periplasm] → ADP [cytosol] + Fe3+ [cytosol] + H+ [cytosol] + Phosphate [cytosol]
   Genes: WP_045683585.1 and WP_082074710.1 and WP_082074901.1

16. Enterochelin transport (secretion periplasm) (FEENTERtex)
   Enterochelin [periplasm] + H+ [periplasm] → H+ [cytosol] + Enterochelin [extracellular space]

17. Magnesium (+2) transport in via diffusion (MG2tpp)
   Magnesium [periplasm] → Magnesium [cytosol]
   Genes: WP_045680362.1

18. Magnesium (Mg+2) ABC transporter (ubtake, periplasm) (MG2uabcpp), EC 3.6.3.2
   ATP [cytosol] + H2O [cytosol] + Magnesium [periplasm] → ADP [cytosol] + H+ [cytosol] + Magnesium [cytosol] + Phosphate [cytosol]
   Genes: WP_045684981.1 or WP_082074648.1 or WP_082074754.1

19. Molybdate transport via ABC system (periplasm) (MOBDabcpp), EC 3.6.3.29
   ATP [cytosol] + H2O [cytosol] + Molybdate [periplasm] → ADP [cytosol] + H+ [cytosol] + Molybdate [cytosol] + Phosphate [cytosol]
   Genes: (WP_045680000.1 and WP_045684857.1 and WP_052699649.1) or (WP_045682630.1 and WP_045682631.1 and WP_045682633.1) or (WP_045679136.1 and WP_045679137.1 and WP_052699649.1 and WP_082074558.1) or (WP_045680000.1 and WP_045684855.1 and WP_045684857.1 and WP_052699649.1) or (WP_045680000.1 and WP_045684857.1 and WP_052699649.1 and WP_082074558.1)

20. Sodium transport out via proton antiport (cytoplasm to periplasm) (NAt3pp)
   Sodium [cytosol] + H+ [periplasm] → H+ [cytosol] + Sodium [periplasm]
   Genes: WP_045680608.1 or WP_052699833.1 or WP_082074698.1

21. Ammonia reversible transport (periplasm) (NH4tpp)
   Ammonium [periplasm] ⇌ Ammonium [cytosol]
   Genes: none (spontaneous)

22. O2 transport via diffusion (periplasm) (O2tpp)
   O2 [periplasm] ⇌ O2 [cytosol]
   Genes: none (spontaneous)

23. Phosphate transport via ABC system (uptake, periplasm) (PIuabcpp), EC 3.6.3.27
   ATP [cytosol] + H2O [cytosol] + Phosphate [periplasm] → ADP [cytosol] + H+ [cytosol] + 2 Phosphate [cytosol]
   Genes: WP_045682381.1 and WP_045682383.1 and WP_082074752.1 and WP_082074918.1

24. Sulfate transport via ABC system (periplasm) (SULabcpp), EC 3.6.3.25
   ATP [cytosol] + H2O [cytosol] + Sulfate [periplasm] → ADP [cytosol] + H+ [cytosol] + Phosphate [cytosol] + Sulfate [cytosol]
   Genes: (WP_045680000.1 and WP_045684857.1 and WP_052699649.1) or (WP_045682630.1 and WP_045682631.1 and WP_045682633.1) or (WP_045679136.1 and WP_045679137.1 and WP_052699649.1 and WP_082074558.1) or (WP_045680000.1 and WP_045684855.1 and WP_045684857.1 and WP_052699649.1) or (WP_045680000.1 and WP_045684857.1 and WP_052699649.1 and WP_082074558.1)

25. Thiosulfate transport via ABC system (periplasm) (TSULabcpp), EC 3.6.3.25
   ATP [cytosol] + H2O [cytosol] + Thiosulfate [periplasm] → ADP [cytosol] + H+ [cytosol] + Phosphate [cytosol] + Thiosulfate [cytosol]
   Genes: (WP_045680000.1 and WP_045684857.1 and WP_052699649.1) or (WP_045679136.1 and WP_045679137.1 and WP_052699649.1 and WP_082074558.1) or (WP_045680000.1 and WP_045684855.1 and WP_045684857.1 and WP_052699649.1) or (WP_045680000.1 and WP_045684857.1 and WP_052699649.1 and WP_082074558.1)

26. Cadmium (Cd+2) transport out via proton antiport (periplasm) (CD2t3pp)
   Cadmium [cytosol] + H+ [periplasm] → H+ [cytosol] + Cadmium [periplasm]
   Genes: WP_045680286.1 or WP_045681032.1 or WP_082074679.1

27. Cadmium (+2) transport in via permease (no H+) (CD2tpp)
   Cadmium [periplasm] → Cadmium [cytosol]

28. Cobalt (Co+2) transport out via proton antiport (periplasm) (COBALT2t3pp)
   Co2+ [cytosol] + H+ [periplasm] → H+ [cytosol] + Co2+ [periplasm]
   Genes: WP_045680286.1 or WP_045681032.1 or WP_082074679.1

29. Cobalt transport in via permease (no H+) (COBALT2tpp)
   Co2+ [periplasm] → Co2+ [cytosol]
   Genes: WP_045680362.1

30. Potassium ABC transporter (periplasm) (Kabcpp), EC 3.6.3.12
   ATP [cytosol] + H2O [cytosol] + Potassium [periplasm] → ADP [cytosol] + H+ [cytosol] + Potassium [cytosol] + Phosphate [cytosol]
   Genes: WP_045679704.1 and WP_045679705.1 and WP_045682779.1

31. Potassium transport out via proton antiport (periplasm) (Kt3pp)
   Potassium [cytosol] + H+ [periplasm] → H+ [cytosol] + Potassium [periplasm]
   Genes: WP_045680608.1 or WP_045684236.1 or WP_045684308.1

32. Potassium transport in via proton symport (periplasm) (Kt2pp)
   H+ [periplasm] + Potassium [periplasm] → H+ [cytosol] + Potassium [cytosol]
   Genes: WP_045682888.1 or (WP_045681947.1 and WP_045682888.1)

33. Manganese (Mn+2) transport out via proton antiport (periplasm) (MN2t3pp)
   Mn2+ [cytosol] + H+ [periplasm] → H+ [cytosol] + Mn2+ [periplasm]
   Genes: WP_045680286.1 or WP_045681032.1 or WP_082074679.1

34. Manganese Mn2 transport via ABC system periplasm (MNabc_1), EC 3.6.3.35
   ATP [cytosol] + H2O [cytosol] + Mn2+ [periplasm] → ADP [cytosol] + H+ [cytosol] + Mn2+ [cytosol] + Phosphate [cytosol]
   Genes: WP_045684429.1 and WP_045684431.1 and WP_045684433.1 and WP_045684434.1

35. Nickle (Ni+2) transport out via proton antiport (periplasm) (NI2t3pp)
   Nickel [cytosol] + H+ [periplasm] → H+ [cytosol] + Nickel [periplasm]
   Genes: WP_045680286.1 or WP_045681032.1 or WP_082074679.1

36. Nickel (+2) transport in via permease (no H+) (NI2tpp)
   Nickel [periplasm] → Nickel [cytosol]
   Genes: WP_045680362.1

37. Nitrite transport in via proton symport, reversible (periplasm) (NO2t2rpp)
   H+ [periplasm] + Nitrite [periplasm] ⇌ H+ [cytosol] + Nitrite [cytosol]
   Genes: WP_045683044.1

38. Nitrate transport in via nitrite antiport (periplasm) (NO3t7pp)
   Nitrite [cytosol] + Nitrate [periplasm] → Nitrate [cytosol] + Nitrite [periplasm]
   Genes: WP_045679674.1

39. Zinc (Zn+2) transport out via proton antiport (periplasm) (ZN2t3pp)
   Zinc [cytosol] + H+ [periplasm] → H+ [cytosol] + Zinc [periplasm]
   Genes: WP_045680286.1 or WP_045681032.1 or WP_082074679.1

40. Zinc (Zn+2) transport via ABC system (periplasm) (ZNabcpp), EC 3.6.3.5
   ATP [cytosol] + H2O [cytosol] + Zinc [periplasm] → ADP [cytosol] + H+ [cytosol] + Phosphate [cytosol] + Zinc [cytosol]
   Genes: WP_045681907.1 and WP_045685223.1 and WP_045685224.1

Genes: WP_045682237.1, WP_045683938.1, WP_045680608.1, WP_082074916.1, WP_045680286.1, WP_045681032.1, WP_082074679.1, WP_045684983.1, WP_052699679.1, WP_045680362.1, WP_045680333.1, WP_045683972.1, WP_045680438.1, WP_045682885.1, WP_045682449.1, WP_045683585.1, WP_082074710.1, WP_082074901.1, WP_045679704.1, WP_045679705.1, WP_045682779.1, WP_045682888.1, WP_045681947.1, WP_045684236.1, WP_045684308.1, WP_045684981.1, WP_082074648.1, WP_082074754.1, WP_045684429.1, WP_045684431.1, WP_045684433.1, WP_045684434.1, WP_045680000.1, WP_045684857.1, WP_052699649.1, WP_045682630.1, WP_045682631.1, WP_045682633.1, WP_045679136.1, WP_045679137.1, WP_082074558.1, WP_045684855.1, WP_052699833.1, WP_082074698.1, WP_045683044.1, WP_045679674.1, WP_045682381.1, WP_045682383.1, WP_082074752.1, WP_082074918.1, WP_045681907.1, WP_045685223.1, WP_045685224.1